Pathway: Selenocompound metabolism - Corynebacterium sanguinis
KEGG pathway csan00450
Organism: Corynebacterium sanguinis (Prokaryotes > Bacteria > Actinomycetota > Corynebacterium)
Derived from the reference map by orthology, which does not show that the pathway is active here.
Class: Metabolism > Metabolism of other amino acids

Reactions
* L-Selenocysteine => L-Alanine + Hydrogen selenide. L-Selenocysteine + Reduced acceptor <=> Hydrogen selenide + L-Alanine + Acceptor (R03599, EC 4.4.1.16). Catalysed by cysteine desulfurase / selenocysteine lyase: E3227_09160.
* Selenate => Adenylyl selenate. ATP + Selenate <=> Diphosphate + Adenylyl selenate (R04929, EC 2.7.7.4). Catalysed by sulfate adenylyltransferase subunit 1: E3227_05130; sulfate adenylyltransferase subunit 2: E3227_05125.
* L-Selenocysteine => L-Selenocystathionine. O-Phosphorylhomoserine + L-Selenocysteine <=> L-Selenocystathionine + Orthophosphate (R04944, EC 2.5.1.48). Catalysed by cystathionine gamma-synthase: E3227_06390.
* L-Selenocystathionine => Selenohomocysteine. L-Selenocystathionine + H2O <=> Selenohomocysteine + Ammonia + Pyruvate (R04941, EC 4.4.1.13). Catalysed by cysteine-S-conjugate beta-lyase: E3227_06890.
* Selenohomocysteine => L-Selenomethionine. Selenohomocysteine + 5-Methyltetrahydropteroyltri-L-glutamate <=> L-Selenomethionine + Tetrahydropteroyltri-L-glutamate (R09365, EC 2.1.1.14). Catalysed by 5-methyltetrahydropteroyltriglutamate--homocysteine methyltransferase: metE (E3227_03925).
* L-Selenomethionine => Selenomethionyl-tRNA(Met). ATP + L-Selenomethionine + tRNA(Met) <=> AMP + Diphosphate + Selenomethionyl-tRNA(Met) (R04773, EC 6.1.1.10). Catalysed by methionyl-tRNA synthetase: E3227_00505.
* L-Selenocysteine => L-Selenocystathionine. O-Succinyl-L-homoserine + L-Selenocysteine <=> L-Selenocystathionine + Succinate (R04946, EC 2.5.1.48). Catalysed by cystathionine gamma-synthase: E3227_06390.
* Selenite => Hydrogen selenide. Hydrogen selenide + 3 NADP+ + 3 H2O <=> Selenite + 3 NADPH + 5 H+ (R03596, EC 1.8.1.9). Catalysed by thioredoxin reductase (NADPH): trxB (E3227_04095).
* Methylselenic acid => Methaneselenol. 2 NADPH + 2 H+ + Methylselenic acid <=> 2 NADP+ + 2 H2O + Methaneselenol (R09372, EC 1.8.1.9). Catalysed by thioredoxin reductase (NADPH): trxB.
